Lipoprotein biosynthesis (signal peptide cleavage) in Corynebacterium camporealensis

Class: Protein modification. Proteins placed by automatic annotation (unreviewed entries).

Other members. Genes: lspA (UL81_07730, A0A0F6TBL4)
